kma (Kluyveromyces_marxianus-GEM): Lysine degradation
Organism: Kluyveromyces marxianus
8 reactions and 11 genes.

1. R01940 C4 (2-Oxoadipate+EnzymeN6-(lipoyl)lysine=>[Dihydrolipoyllysine-residuesuccinyltransferase]S-glutaryldihydrolipoyllysine+CO2) (01076)
   2-oxoadipic acid + enzyme N6-(lipoyl)lysine -> [dihydrolipoyllysine-residue succinyltransferase] S-glutaryldihydrolipoyllysine + CO2  (mitochondrion)
   Genes: KGD1_KLMA_60541

2. R02571 C4 (Glutaryl-CoA+EnzymeN6-(dihydrolipoyl)lysine<=>CoA+[Dihydrolipoyllysine-residuesuccinyltransferase]S-glutaryldihydrolipoyllysine) (01495)
   enzyme N6-(dihydrolipoyl)lysine + glutaryl-CoA <-> [dihydrolipoyllysine-residue succinyltransferase] S-glutaryldihydrolipoyllysine + CoA  (mitochondrion)
   Genes: KGD2_KLMA_50493

3. R03102 C3 (L-2-Aminoadipate6-semialdehyde+NAD++H2O<=>L-2-Aminoadipate+NADH+H+) (00398)
   H2O + L-allysine + NAD <-> H+ + L-2-aminoadipate + NADH  (cytoplasm)
   Genes: LYS2_KLMA_80299

4. R03103 C3 (L-2-Aminoadipate6-semialdehyde+NADP++H2O<=>L-2-Aminoadipate+NADPH+H+) (00405)
   H2O + L-allysine + NADP(+) <-> H+ + L-2-aminoadipate + NADPH  (cytoplasm)
   Genes: LYS2_KLMA_80299

5. R03451 C3 (N6,N6,N6-Trimethyl-L-lysine+2-Oxoglutarate+Oxygen=>3-Hydroxy-N6,N6,N6-trimethyl-L-lysine+Succinate+CO2) (00481)
   2-oxoglutarate + N6,N6,N6-trimethyl-L-lysine + oxygen -> 3-hydroxy-N6,N6,N6-trimethyl-L-lysine + CO2 + succinate  (cytoplasm)
   Genes: KLMA_10537

6. R03875 C3 (Proteinlysine+S-Adenosyl-L-methionine<=>ProteinN6-methyl-L-lysine+S-Adenosyl-L-homocysteine) (01082), EC 2.1.1.43, 2.1.1.59, 2.1.1.60
   protein lysine + S-adenosyl-L-methionine <-> protein N6-methyl-L-lysine + S-adenosyl-L-homocysteine  (cytoplasm)
   Genes: CTM1_KLMA_20447 or DOT1_KLMA_40588 or GCD11_KLMA_60442 or SET1_KLMA_60252 or SET2_KLMA_10383 or SET5_KLMA_10511 or SET6_KLMA_30450

7. R04866 C3 (S-Adenosyl-L-methionine+ProteinN6-methyl-L-lysine<=>S-Adenosyl-L-homocysteine+ProteinN6,N6-dimethyl-L-lysine) (01096), EC 2.1.1.43, 2.1.1.59, 2.1.1.60
   protein N6-methyl-L-lysine + S-adenosyl-L-methionine <-> protein N6,N6-dimethyl-L-lysine + S-adenosyl-L-homocysteine  (cytoplasm)
   Genes: CTM1_KLMA_20447 or DOT1_KLMA_40588 or GCD11_KLMA_60442 or SET1_KLMA_60252 or SET2_KLMA_10383 or SET5_KLMA_10511 or SET6_KLMA_30450

8. S-adenosyl-L-methionine:cytochrome-c-L-lysine N6-methyltransferase (R04867), EC 2.1.1.43, 2.1.1.59, 2.1.1.60
   protein N6,N6-dimethyl-L-lysine + S-adenosyl-L-methionine -> protein N6,N6,N6-trimethyl-L-lysine + S-adenosyl-L-homocysteine  (cytoplasm)
   Genes: DOT1_KLMA_40588 or GCD11_KLMA_60442 or SET1_KLMA_60252 or SET2_KLMA_10383